# Carbohydrate metabolism > oligosaccharide metabolism > raffinose synthase

Organism: Elaeis guineensis
Source: MapMan bin assignment (PLAZA 5.0)

Genes assigned to this bin (1):
- p5.00_sc00723_p0003

Identifier: 3.4.2
Parent bin: Carbohydrate metabolism > oligosaccharide metabolism
